Pathway: Tryptophan metabolism - Nocardioides marmotae
KEGG pathway nmar00380
Organism: Nocardioides marmotae (Prokaryotes > Bacteria > Actinomycetota > Nocardioides)
Projected from a reference pathway through KEGG orthologs, so not all of it need apply to this organism.
Only part of this genome's gene assignments is listed here.
Class: Metabolism > Amino acid metabolism

## Reactions
L-Tryptophan => L-Formylkynurenine. L-Tryptophan + Oxygen <=> L-Formylkynurenine (R00678, EC 1.13.11.11). Catalysed by tryptophan 2,3-dioxygenase: kynA (HPC71_01645).
3-Hydroxyanthranilate => Cinnavalininate. 2 3-Hydroxyanthranilate + 4 Oxygen <=> Cinnavalininate + 2 Superoxide + 2 Hydrogen peroxide + 2 H+ (R02670, EC 1.11.1.21). Catalysed by catalase-peroxidase: katG (HPC71_01470).
Indole-3-acetaldehyde => Indole-3-acetate. Indole-3-acetaldehyde + NAD+ + H2O <=> Indole-3-acetate + NADH + H+ (R02678, EC 1.2.1.3). Catalysed by aldehyde dehydrogenase (NAD+): HPC71_17080.
(Indol-3-yl)acetamide => Indole-3-acetate. (Indol-3-yl)acetamide + H2O <=> Indole-3-acetate + Ammonia (R03096, EC 3.5.1.4). Catalysed by amidase: HPC71_01315, HPC71_05415, HPC71_08885.
2-Oxoadipate => Glutaryl-CoA. 2-Oxoadipate + CoA + NAD+ <=> Glutaryl-CoA + CO2 + NADH + H+ (R01933, EC 1.2.1.-). Catalysed by dihydrolipoyl dehydrogenase: lpdA (HPC71_13220), lpdA (HPC71_16560).
Crotonoyl-CoA => (S)-3-Hydroxybutanoyl-CoA. (S)-3-Hydroxybutanoyl-CoA <=> Crotonoyl-CoA + H2O (R03026, EC 4.2.1.17). Catalysed by enoyl-CoA hydratase: HPC71_13810, HPC71_15715; 3-hydroxyacyl-CoA dehydrogenase / enoyl-CoA hydratase / 3-hydroxybutyryl-CoA epimerase: HPC71_20240.
(S)-3-Hydroxybutanoyl-CoA => Acetoacetyl-CoA. (S)-3-Hydroxybutanoyl-CoA + NAD+ <=> Acetoacetyl-CoA + NADH + H+ (R01975, EC 1.1.1.35). Catalysed by 3-hydroxyacyl-CoA dehydrogenase / enoyl-CoA hydratase / 3-hydroxybutyryl-CoA epimerase: HPC71_20240.
Acetoacetyl-CoA => Acetyl-CoA. 2 Acetyl-CoA <=> CoA + Acetoacetyl-CoA (R00238, EC 2.3.1.9). Catalysed by acetyl-CoA C-acetyltransferase: HPC71_02540, HPC71_06270, HPC71_09000, HPC71_09600, HPC71_09650, HPC71_09670, HPC71_14825, HPC71_20245.
5-Hydroxyindoleacetaldehyde => 5-Hydroxyindoleacetate. 5-Hydroxyindoleacetaldehyde + NAD+ + H2O <=> 5-Hydroxyindoleacetate + H+ + NADH (R04903, EC 1.2.1.3). Catalysed by aldehyde dehydrogenase (NAD+): HPC71_17080.
